Pantothenate and CoA biosynthesis - Desulfoscipio gibsoniae
KEGG pathway dgi00770
Organism: Desulfoscipio gibsoniae (Prokaryotes > Bacteria > Clostridia > Desulfoscipio)
Projected from a reference pathway through KEGG orthologs, so not all of it need apply to this organism.
Class: Metabolism > Metabolism of cofactors and vitamins

[Coenzyme A biosynthesis, pantothenate => CoA (module M00120, complete in this genome)]
(1) Pantothenate => D-4'-Phosphopantothenate. ATP + Pantothenate <=> ADP + D-4'-Phosphopantothenate (R03018, EC 2.7.1.33). Catalysed by type III pantothenate kinase: Desgi_0313.
(2) D-4'-Phosphopantothenate => (R)-4'-Phosphopantothenoyl-L-cysteine. CTP + D-4'-Phosphopantothenate + L-Cysteine <=> CMP + Diphosphate + (R)-4'-Phosphopantothenoyl-L-cysteine (R04231, EC 6.3.2.5). Catalysed by phosphopantothenoylcysteine decarboxylase / phosphopantothenate---cysteine ligase: Desgi_2995.
(3) (R)-4'-Phosphopantothenoyl-L-cysteine => Pantetheine 4'-phosphate. (R)-4'-Phosphopantothenoyl-L-cysteine <=> Pantetheine 4'-phosphate + CO2 (R03269, EC 4.1.1.36). Catalysed by phosphopantothenoylcysteine decarboxylase / phosphopantothenate---cysteine ligase: Desgi_2995.
(4) Pantetheine 4'-phosphate <=> Dephospho-CoA. ATP + Pantetheine 4'-phosphate <=> Diphosphate + Dephospho-CoA (R03035, EC 2.7.7.3). Catalysed by pantetheine-phosphate adenylyltransferase: Desgi_2813.
(5) Dephospho-CoA => CoA. ATP + Dephospho-CoA <=> ADP + CoA (R00130, EC 2.7.1.24). Catalysed by dephospho-CoA kinase: Desgi_1636.

[Pantothenate biosynthesis, valine/L-aspartate => pantothenate (module M00119, partly present)]
(1) L-Valine <=> 3-Methyl-2-oxobutanoic acid. L-Valine + 2-Oxoglutarate <=> 3-Methyl-2-oxobutanoic acid + L-Glutamate (R01214, EC 2.6.1.42). Catalysed by branched-chain amino acid aminotransferase: Desgi_0588, Desgi_2296.
(2) 3-Methyl-2-oxobutanoic acid => 2-Dehydropantoate. 5,10-Methylenetetrahydrofolate + 3-Methyl-2-oxobutanoic acid + H2O <=> Tetrahydrofolate + 2-Dehydropantoate (R01226, EC 2.1.2.11). Catalysed by 3-methyl-2-oxobutanoate hydroxymethyltransferase: Desgi_1999.
(3) 2-Dehydropantoate <=> (R)-Pantoate. Reaction R02472. No gene is listed for this step.
(4) New starting compound: L-Aspartate => beta-Alanine. L-Aspartate <=> beta-Alanine + CO2 (R00489, EC 4.1.1.11). Catalysed by aspartate 1-decarboxylase: Desgi_0288.
(5) (R)-Pantoate + beta-Alanine => Pantothenate. ATP + (R)-Pantoate + beta-Alanine <=> AMP + Diphosphate + Pantothenate (R02473, EC 6.3.2.1). Catalysed by pantoate--beta-alanine ligase: Desgi_0287.

[Further reactions]
- Pyruvate => (S)-2-Acetolactate. (S)-2-Acetolactate + CO2 <=> 2 Pyruvate (R00226, EC 2.2.1.6). Catalysed by acetolactate synthase I/II/III large subunit: Desgi_0590, Desgi_0593, Desgi_3422; acetolactate synthase I/III small subunit: Desgi_0591, Desgi_2360.
- (S)-2-Acetolactate => (R)-2,3-Dihydroxy-3-methylbutanoate. (R)-2,3-Dihydroxy-3-methylbutanoate + NADP+ <=> (S)-2-Acetolactate + NADPH + H+ (R04439, EC 1.1.1.86). Catalysed by ketol-acid reductoisomerase: Desgi_0592.
- (R)-2,3-Dihydroxy-3-methylbutanoate => 3-Methyl-2-oxobutanoic acid. (R)-2,3-Dihydroxy-3-methylbutanoate <=> 3-Methyl-2-oxobutanoic acid + H2O (R04441, EC 4.2.1.9). Catalysed by dihydroxy-acid dehydratase: Desgi_1505, Desgi_0589.
- 5,6-Dihydrouracil => 3-Ureidopropionate. 5,6-Dihydrouracil + H2O <=> 3-Ureidopropionate (R02269, EC 3.5.2.2). Catalysed by dihydropyrimidinase: Desgi_1122.
- 3-Ureidopropionate => beta-Alanine. 3-Ureidopropionate + H2O <=> beta-Alanine + CO2 + Ammonia (R00905, EC 3.5.1.6). Catalysed by beta-ureidopropionase: Desgi_2386.
- Pantetheine => Pantetheine 4'-phosphate. ATP + Pantetheine <=> ADP + Pantetheine 4'-phosphate (R02971, EC 2.7.1.33). Catalysed by type III pantothenate kinase: Desgi_0313.
- N-((R)-Pantothenoyl)-L-cysteine => (R)-4'-Phosphopantothenoyl-L-cysteine. ATP + N-((R)-Pantothenoyl)-L-cysteine <=> ADP + (R)-4'-Phosphopantothenoyl-L-cysteine (R04391, EC 2.7.1.33). Catalysed by type III pantothenate kinase: Desgi_0313.

[Modules complete in this genome]
- Valine/isoleucine biosynthesis, pyruvate => valine / 2-oxobutanoate => isoleucine (M00019)
- Coenzyme A biosynthesis, pantothenate => CoA (M00120)
